Pathway: Xylene degradation - Chromobacterium haemolyticum
KEGG pathway chae00622
Organism: Chromobacterium haemolyticum (Prokaryotes > Bacteria > Betaproteobacteria > Chromobacterium)
Genes are placed on KEGG's reference pathway by orthology. The organism may not use every step.
Class: Metabolism > Xenobiotics biodegradation and metabolism

Reactions
  2-Hydroxy-2,4-pentadienoate => 4-Hydroxy-2-oxopentanoate. 2-Hydroxy-2,4-pentadienoate + H2O <=> 4-Hydroxy-2-oxopentanoate (R02601, EC 4.2.1.80). Catalysed by 2-keto-4-pentenoate hydratase: mhpD (CH06BL_23620).
  4-Hydroxy-2-oxopentanoate => Pyruvate + Acetaldehyde. Acetaldehyde + Pyruvate <=> 4-Hydroxy-2-oxopentanoate (R00750, EC 4.1.3.39). Catalysed by 4-hydroxy 2-oxovalerate aldolase: mhpE (CH06BL_23600).
  Acetaldehyde <=> Acetyl-CoA. Acetaldehyde + CoA + NAD+ <=> Acetyl-CoA + NADH + H+ (R00228, EC 1.2.1.10). Catalysed by acetaldehyde dehydrogenase: mhpF (CH06BL_23610).
  2-Hydroxy-5-methyl-cis,cis-muconic semialdehyde => 2-Hydroxy-5-methyl-cis,cis-muconate. 2-Hydroxy-5-methyl-cis,cis-muconic semialdehyde + NAD+ + H2O <=> 2-Hydroxy-5-methyl-cis,cis-muconate + NADH + H+ (R05353, EC 1.2.1.85). Catalysed by aminomuconate-semialdehyde/2-hydroxymuconate-6-semialdehyde dehydrogenase: CH06BL_23640.
  2-Oxo-5-methyl-cis-muconate => 2-Hydroxy-cis-hex-2,4-dienoate. 2-Oxo-5-methyl-cis-muconate <=> 2-Hydroxy-cis-hex-2,4-dienoate + CO2 (R05374, EC 4.1.1.77). Catalysed by 2-oxo-3-hexenedioate decarboxylase: CH06BL_23590.
